Protoporphyrin-IX biosynthesis in Talaromyces amestolkiae

Class: Porphyrin-containing compound metabolism. Proteins placed by automatic annotation (unreviewed entries).

Sub-pathway: 5-aminolevulinate from glycine
Step 1 of 1: 5-aminolevulinate synthase (EC 2.3.1.37). Genes: BHQ10_009694 (A0A364LD22)
  succinyl-CoA + glycine + H(+) = 5-aminolevulinate + CO2 + CoA [RHEA:12921]

Sub-pathway: coproporphyrinogen-III from 5-aminolevulinate
Step 1 of 4: porphobilinogen synthase (EC 4.2.1.24). Genes: BHQ10_001296 (A0A364KP08)
  2 5-aminolevulinate = porphobilinogen + 2 H2O + H(+) [RHEA:24064]
Step 2 of 4: hydroxymethylbilane synthase (EC 2.5.1.61). Genes: BHQ10_005949 (A0A364L2A8)
  4 porphobilinogen + H2O = hydroxymethylbilane + 4 NH4(+) [RHEA:13185]
Step 4 of 4: uroporphyrinogen decarboxylase (EC 4.1.1.37). Genes: BHQ10_005164 (A0A364L019)
  uroporphyrinogen III + 4 H(+) = coproporphyrinogen III + 4 CO2 [RHEA:19865]
  uroporphyrinogen I + 4 H(+) = coproporphyrinogen I + 4 CO2 [RHEA:31239]

Sub-pathway: protoporphyrin-IX from protoporphyrinogen-IX
Step 1 of 1: protoporphyrinogen oxidase (EC 1.3.3.4). Genes: BHQ10_004054 (A0A364KWU8)
  protoporphyrinogen IX + 3 O2 = protoporphyrin IX + 3 H2O2 [RHEA:25576]

Not placed at a step:
Other members. Genes: BHQ10_004888 (A0A364KZ90), BHQ10_006654 (A0A364L4C2)
